Organism: Streptosporangium sandarakinum. Proteins placed by automatic annotation (unreviewed entries).

Sub-pathway: IMP from hypoxanthine
Step 1 of 1: hypoxanthine phosphoribosyltransferase (EC 2.4.2.8). Genes: HDA43_003465 (A0A852V047)
  IMP + diphosphate = hypoxanthine + 5-phospho-alpha-D-ribose 1-diphosphate [RHEA:17973]
  GMP + diphosphate = guanine + 5-phospho-alpha-D-ribose 1-diphosphate [RHEA:25424]

Pathway: IMP biosynthesis via salvage pathway (purine metabolism) in Streptosporangium sandarakinum.
